Sulfur relay system - Candidatus Vallotiella adelgis
KEGG pathway vcv04122
Organism: Candidatus Vallotiella adelgis (Prokaryotes > Bacteria > Betaproteobacteria > Vallotiella)
The steps and any description are KEGG's general ones. This genome's genes are matched to them by orthology.
Class: Genetic Information Processing > Folding, sorting and degradation

Ubiquitin and ubiquitin-like proteins (Ubls) are signalling messengers that control many cellular functions, such as cell proliferation, apoptosis, and DNA repair. It is suggested that Ub-protein modification evolved from prokaryotic sulfurtransfer systems. Molybdenum cofactor (Moco) and thiamin are sulfur-containing cofactors whose biosynthesis includes a key sulfur transfer step that uses unique sulfur carrier proteins, MoaD and ThiS. Ubiquitin, MoaD, and ThiS are all structurally related proteins whose C-termini are activated through adenylation by homologous E1-like enzymes. s2T biosynthesis may share similar chemistry with Moco and thiamin synthesis. In Saccharomyces cerevisiae, Urm1 and Uba4 function as part of a ubl protein conjugation system, though they have sequence homology to bacterial sulfur-transfer enzymes and the ability to function in sulfur transfer.

[Interactions and regulation (reference wiring, genes placed by orthology)]
- iscS activates tusA.
- iscS activates moeB.

[Genes]
- iscS (GJV44_00592): Cysteine desulfurase IscS [K04487; EC 2.8.1.7]
- tusA (GJV44_00236): Sulfur carrier protein TusA [K04085; EC 2.8.1.-]
- mnmA (GJV44_00420): tRNA-specific 2-thiouridylase MnmA [K00566; EC 2.8.1.13]
- moeB (GJV44_00834): Molybdopterin-synthase adenylyltransferase [K21029; EC 2.7.7.80]
- GJV44_00521: hypothetical protein [K03154]
